Selenocompound metabolism - Solibacillus sp. R5-41
KEGG pathway sob00450
Organism: Solibacillus sp. R5-41 (Prokaryotes > Bacteria > Bacilli > Solibacillus)
Genes are placed on KEGG's reference pathway by orthology. The organism may not use every step.
Class: Metabolism > Metabolism of other amino acids

[Reactions]
- L-Selenocysteine => L-Alanine + Hydrogen selenide. L-Selenocysteine + Reduced acceptor <=> Hydrogen selenide + L-Alanine + Acceptor (R03599, EC 4.4.1.16). Catalysed by cysteine desulfurase / selenocysteine lyase: CSE16_16925.
- L-Selenocysteine => L-Selenocystathionine. O-Phosphorylhomoserine + L-Selenocysteine <=> L-Selenocystathionine + Orthophosphate (R04944, EC 2.5.1.48). Catalysed by cystathionine gamma-synthase: CSE16_11055.
- L-Selenocystathionine => Selenohomocysteine. L-Selenocystathionine + H2O <=> Selenohomocysteine + Ammonia + Pyruvate (R04941, EC 4.4.1.13). Catalysed by cysteine-S-conjugate beta-lyase: CSE16_16745.
- Selenohomocysteine => L-Selenomethionine. Selenohomocysteine + 5-Methyltetrahydropteroyltri-L-glutamate <=> L-Selenomethionine + Tetrahydropteroyltri-L-glutamate (R09365, EC 2.1.1.13). Catalysed by 5-methyltetrahydrofolate--homocysteine methyltransferase: metH (CSE16_19400); methionine synthase / methylenetetrahydrofolate reductase (NADH): CSE16_19405.
- L-Selenomethionine => Selenomethionyl-tRNA(Met). ATP + L-Selenomethionine + tRNA(Met) <=> AMP + Diphosphate + Selenomethionyl-tRNA(Met) (R04773, EC 6.1.1.10). Catalysed by methionyl-tRNA synthetase: CSE16_00235, CSE16_08445.
- L-Selenocysteine => L-Selenocystathionine. O-Succinyl-L-homoserine + L-Selenocysteine <=> L-Selenocystathionine + Succinate (R04946, EC 2.5.1.48). Catalysed by cystathionine gamma-synthase: CSE16_11055.
- Selenite => Hydrogen selenide. Hydrogen selenide + 3 NADP+ + 3 H2O <=> Selenite + 3 NADPH + 5 H+ (R03596, EC 1.8.1.9). Catalysed by thioredoxin reductase (NADPH): trxB (CSE16_17795).
- Methylselenic acid => Methaneselenol. 2 NADPH + 2 H+ + Methylselenic acid <=> 2 NADP+ + 2 H2O + Methaneselenol (R09372, EC 1.8.1.9). Catalysed by thioredoxin reductase (NADPH): trxB.
